Organism: Mycoplasmopsis bovirhinis. Proteins placed by automatic annotation (unreviewed entries).

Sub-pathway: sn-glycerol 3-phosphate from glycerol
Step 1 of 1: glycerol kinase (EC 2.7.1.30). Genes: glpK (NCTC10118_00714, A0A449AF80)
  glycerol + ATP = sn-glycerol 3-phosphate + ADP + H(+) [RHEA:21644]

Pathway: glycerol degradation via glycerol kinase pathway (polyol metabolism) in Mycoplasmopsis bovirhinis.
